L-proline degradation into L-glutamate in Acrocarpospora macrocephala

Class: Amino-acid degradation. Proteins placed by automatic annotation (unreviewed entries).

Sub-pathway: L-glutamate from L-proline
Step 1 of 2: proline dehydrogenase (EC 1.5.5.2). Genes: putA_1 (Amac_062400, A0A5M3X1M0)
  L-proline + a quinone = (S)-1-pyrroline-5-carboxylate + a quinol + H(+) [RHEA:23784]
Step 2 of 2: L-glutamate gamma-semialdehyde dehydrogenase (EC 1.2.1.88). Genes: putA_2 (Amac_062410, A0A5M3WUT5)
  L-glutamate 5-semialdehyde + NAD(+) + H2O = L-glutamate + NADH + 2 H(+) [RHEA:30235]
